One subsystem of Gut microbiome atlas model msp_0966, a genome-scale metabolic model of unclassified Clostridiales 4 (metagenomic species pangenome msp_0966): 18 reactions.
The model file names no subsystems; reactions are grouped by the subsystem or pathway that their identifiers have in BiGG, VMH, KEGG or MetaCyc, so a group may be only a fragment of its pathway.

1. ATP:oxaloacetate carboxy-lyase (transphosphorylating), EC 4.1.1.49
   ATP + Oxaloacetate + H+ => ADP + CO2 + Phosphoenolpyruvate  (cytosol)

2. ATP:pyruvate O2-phosphotransferase, EC 2.7.1.40
   ADP + Phosphoenolpyruvate => ATP + Pyruvate  (cytosol)

3. pyruvate:thiamin diphosphate acetaldehydetransferase, EC 1.2.4.1, 2.2.1.6, 4.1.1.1
   Pyruvate + TPP + H+ => CO2 + 2-Hydroxyethyl-ThPP  (cytosol)

4. (S)-Lactate:NAD+ oxidoreductase, EC 1.1.1.27
   NADH + Pyruvate + H+ => NAD + L-Lactate  (cytosol)

5. pyruvate:ferredoxin 2-oxidoreductase (CoA-acetylating), EC 1.2.7.1
   CoA + Pyruvate + 2 Oxidizedferredoxin => CO2 + Acetyl-CoA + 2 H+ + 2 Reducedferredoxin  (cytosol)

6. acetyl-CoA:enzyme N6-(dihydrolipoyl)lysine S-acetyltransferase, EC 2.3.1.12
   Acetyl-CoA + Dihydrolipoamide <=> CoA + S-Acetyldihydrolipoamide  (cytosol)

7. 2-Phospho-D-glycerate hydro-lyase, EC 4.2.1.11
   2-Phospho-D-glycerate <=> H2O + Phosphoenolpyruvate  (cytosol)

8. Ethanol:NADP+ oxidoreductase, EC 1.1.1.2, 1.1.1.71
   NADP + Ethanol <=> NADPH + H+ + Acetaldehyde  (cytosol)

9. Ethanol:NAD+ oxidoreductase, EC 1.1.1.1, 1.1.1.71
   NAD + Ethanol <=> NADH + H+ + Acetaldehyde  (cytosol)

10. alpha-D-Glucose 1-phosphate 1,6-phosphomutase, EC 5.4.2.2, 5.4.2.5
   Glucose-1-phosphate <=> D-glucose-6-phosphate  (cytosol)

11. alpha-D-Glucose 6-phosphate ketol-isomerase, EC 5.1.3.15, 5.3.1.9
   D-glucose-6-phosphate <=> beta-D-Glucose 6-phosphate  (cytosol)

12. beta-D-Glucose 6-phosphate ketol-isomerase, EC 5.3.1.9
   beta-D-Glucose 6-phosphate <=> D-fructose-6-phosphate  (cytosol)

13. D-Glyceraldehyde-3-phosphate ketol-isomerase, EC 5.3.1.1
   Glyceraldehyde3-phosphate <=> Glycerone-phosphate  (cytosol)

14. D-Glyceraldehyde-3-phosphate:NAD+ oxidoreductase(phosphorylating), EC 1.2.1.12, 1.2.1.13, 1.2.1.59
   NAD + Phosphate + Glyceraldehyde3-phosphate <=> NADH + 1,3-Bisphospho-D-glycerate  (cytosol)

15. ATP:3-phospho-D-glycerate 1-phosphotransferase, EC 2.7.2.3
   ADP + 1,3-Bisphospho-D-glycerate => ATP + H+ + 3-Phosphoglycerate  (cytosol)

16. 2-Phospho-D-glycerate 2,3-phosphomutase, EC 5.4.2.1, 5.4.2.4
   2-Phospho-D-glycerate <=> 3-Phosphoglycerate  (cytosol)

17. alpha-D-Glucose 1-epimerase, EC 5.1.3.3
   D-Glucose <=> beta-D-Glucose  (cytosol)

18. ATP:D-glucose 6-phosphotransferase, EC 2.7.1.1, 2.7.1.2
   ATP + beta-D-Glucose => ADP + beta-D-Glucose 6-phosphate  (cytosol)

Subsystem: Glycolysis / Gluconeogenesis